Glycine cleavage in Meiothermus ruber DSM 1279

Genome GCF_000024425.1 (Deinococcota); 5 of 5 orthologous groups present.

- GcvP1, Glycine cleavage system protein P (pyridoxal-binding), N-terminal domain (COG0403; EC 1.4.4.2): MRUB_RS08670 (WP_013013973.1, 949 aa)
- GcvP2, Glycine cleavage system protein P (pyridoxal-binding), C-terminal domain (COG1003; EC 1.4.4.2): MRUB_RS08670 (WP_013013973.1, 949 aa)
- GcvT, Glycine cleavage system protein T (aminomethyltransferase) (COG0404; EC 2.1.2.10): MRUB_RS08680 (WP_013013975.1, 351 aa)
- GcvH, Glycine cleavage system protein H (lipoate-binding) (COG0509): MRUB_RS08675 (WP_013013974.1, 126 aa)
- Lpd, Dihydrolipoyl dehydrogenase (COG1249; EC 1.8.1.4): MRUB_RS07780 (WP_013013796.1, 460 aa), MRUB_RS11705 (WP_013014572.1, 464 aa)
